A KEGG organism pathway
Organism: Nitrosomonas europaea (Prokaryotes > Bacteria > Betaproteobacteria > Nitrosomonas)
Projected from a reference pathway through KEGG orthologs, so not all of it need apply to this organism.

Genes:
  fliE (NE2080): Flagellar hook-basal body complex protein FliE [K02408]
  fliF (NE2083): fliF; flagellar M-ring transmembrane protein [K02409]
  fliG (NE2084): Flagellar motor switch protein FliG [K02410]
  fliH (NE2085): Flagellar assembly protein FliH [K02411]
  fliI (NE2086): Flagellar ATP synthase [K02412; EC 7.4.2.8]
  fliJ (NE2087): Flagellar FliJ protein [K02413]
  NE2088: possible flagellar hook-length control protein [K02414]
  fliL (NE0465): putative flagellar fliL transmembrane protein [K02415]
  fliM (NE0464): Flagellar motor switch protein FliM [K02416]
  fliN (NE0463): possible flagellar motor switch FliN [K02417]
  NE0462: possible mopB flagellar biosynthesis [K02418]
  fliP (NE0461): Flagella transport protein FliP family [K02419]
  fliQ (NE0460): Bacterial export proteins, family 3 (FliQ) [K02420]
  fliR (NE0459): Bacterial export protein, family 1 [K02421]
  flhA (NE2488): Bacterial export FHIPEP family [K02400]
  flhB (NE2487): FlhB HrpN YscU SpaS Family [K02401]
  flgA (NE0301): putative flagella basal body P-ring formation protein [K02386]
  flgB (NE0302): Flagella basal body rod protein [K02387]
  flgC (NE0303): Flagella basal body rod protein [K02388]
  flgD (NE0304): putative basal-body rod modification protein FlgD [K02389]
  flgE (NE0305): Flagella basal body rod protein [K02390]
  flgF (NE0306): Flagella basal body rod protein [K02391]
  flgG (NE0307): Flagella basal body rod protein [K02392]
  flgH (NE0308): Flagellar L-ring protein [K02393]
  flgI (NE0309): Flagellar P-ring protein [K02394]
  flgJ (NE0310): Mannosyl-glycoprotein endo-beta-N-acetylglucosamidases [K02395]
  flgK (NE0311): Flagella basal body rod protein [K02396]
  flgL (NE0312): Flagellin, N-terminus [K02397]
  hag (NE1593): hag; flagellin [K02406]
  fliD (NE1595): Flagellar hook-associated protein 2 [K02407]
  fliS (NE1596): Flagellar protein FliS [K02422]
  NE1597: conserved hypothetical protein [K02423]
  motA (NE0046): probable chemotaxis (motility protein A) transmembrane [K02556]
  motB (NE0045): Bacterial outer membrane protein [K02557]
  NE2478: hypothetical protein [K02398]
  NE2477: hypothetical protein [K02399]
  rpoD (NE0229): DNA-dependent RNA polymerase sigma subunits (sigma70/32) [K03086]
  flhD (NE2407): probable flagellar transcriptional activator transcription regulator protein [K02403]
  flhC (NE2406): probable flagellar transcriptional activator transcription regulator protein [K02402]
  rpoN1 (NE0062): Sigma-54 factor family [K03092]
  NE2081: sigma-54 dependent response regulator [K10943]
  fliA (NE2491): Sigma-70 factor family [K02405]

This pathway is Flagellar assembly - Nitrosomonas europaea.
KEGG pathway neu02040
Class: Cellular Processes > Cell motility
